EMBL GEMs Aquimonas voraii DSM 16957, a genome-scale metabolic model of Aquimonas voraii DSM 16957: subsystems with one or two reactions
The model file names no subsystems; reactions are grouped by the subsystem or pathway that their identifiers have in BiGG, VMH, KEGG or MetaCyc, so a group may be only a fragment of its pathway.

Urea cycle and metabolism of amino groups
- 4-Aminobutanal + H2O + NADP+ => 4-Aminobutanoate + 2 H+ + NADPH in the cytosol. 4-Aminobutyraldehyde:NAD+ oxidoreductase (EC 1.2.1.3), no gene assigned.

Nucleotides
- DAMP + DATP <=> 2 DADP in the cytosol. Adenylate kinase (d form), encoded by WP_091244810.1.
- ATP + H+ + Sulfate => Adenosine 5'-phosphosulfate + Diphosphate in the cytosol. Sulfate adenylyltransferase (EC 2.7.7.4), encoded by WP_091238904.1 and WP_091238907.1.

Purine synthesis
- Adenosine + GTP => AMP + GDP + H+ in the cytosol. Adenosine kinase, encoded by WP_091245790.1.
- Adenosine + DGTP => AMP + DGDP + H+ in the cytosol. Adenosine kinase, encoded by WP_091245790.1.

Thiamine metabolism
- 5-amino-1-(5-phospho-D-ribosyl)imidazole + 2 H+ => 4-Amino-5-hydroxymethyl-2-methylpyrimidine + Glycolaldehyde + Phosphate in the cytosol. 4 amino 5 hydroxymethyl 2 methylpyrimidine synthetase, no gene assigned.
- H2O + Thiamin => 4-Amino-5-hydroxymethyl-2-methylpyrimidine + 4-Methyl-5-(2-hydroxyethyl)-thiazole + H+ in the cytosol. Thiaminase (EC 3.5.99.2), no gene assigned.

IMP Biosynthesis
- 5-amino-1-(5-phospho-D-ribosyl)imidazole + CO2 <=> 5-amino-1-(5-phospho-D-ribosyl)imidazole-4-carboxylate + H+ in the cytosol. Phosphoribosylaminoimidazole carboxylase (EC 4.1.1.21), encoded by WP_091237861.1 and WP_091239371.1.

TCA cycle
- NAD+ + Dihydrolipoamide => H+ + NADH + Lipoamide in the cytosol. Pyruvate dehydrogenase (dihydrolipoamide dehydrogenase) reversible (EC 1.8.1.4), encoded by WP_091238826.1 or WP_091244603.1.
- 2-Oxoglutarate + H+ + Lipoamide <=> CO2 + S Succinyldihydrolipoamide in the cytosol. Oxoglutarate dehydrogenase (lipoamide) (EC 1.2.4.2), encoded by WP_091238832.1.

Glycerolipid metabolism
- D-Glyceraldehyde + H+ + NADPH => Glycerol + NADP+ in the cytosol. Alcohol dehydrogenase  glycerol  NADP (EC 1.1.1.72), encoded by WP_091245730.1.

Redox Metabolism
- Hydrogen peroxide + Methanol => Formaldehyde + 2 H2O in the cytosol. Peroxidase (multiple substrates) (EC 1.11.1.7), encoded by WP_091240551.1.
- Formaldehyde + H2O + NAD+ => Formate + 2 H+ + NADH in the cytosol. Aldehyde dehydrogenase  formaldehyde  NAD (EC 1.2.1.46), encoded by WP_091242893.1.

Purine metabolism
- Allantoin [extracellular space] + H+ [extracellular space] <=> Allantoin [cytosol] + H+ [cytosol]. Allantoin transport in via proton symport, no gene assigned.

Starch metabolism
- 199 H2O + Amylose (n=300 repeat units, alpha-1,4-glc) => 100 D-Glucose + 100 Maltose in the extracellular space. Amylose hydrolysis by alpha-1,4-amylase, encoded by WP_091240464.1.

Alternate Carbon and Nitrogen source, Amines and Polyamines Metabolism
- Betaine aldehyde + H2O + NADP+ => Glycine betaine + 2 H+ + NADPH in the cytosol. Betaine-aldehyde dehydrogenase (EC 1.2.1.8), no gene assigned.
- H2O + Choline sulfate => Choline + H+ + Sulfate in the cytosol. CHOLINE-SULFATASE-RXN (EC 3.1.6.6), encoded by WP_091237878.1.

Cellulose Metabolism
- 2 H2O + Cellulose (n=6 repeating units) => 3 Cellobiose in the cytosol. Celluase, no gene assigned.
- Phosphate + Cellobiose <=> D-Glucose 1-phosphate + D-Glucose in the cytosol. Cellobiose phosphorylase (EC 2.4.1.20), encoded by WP_091240427.1.

Other Amino Acid Metabolism
- Choline + NAD+ => Betaine aldehyde + H+ + NADH in the cytosol. Choline dehydrogenase (EC 1.1.1.1), encoded by WP_091242017.1.

Pyrimidine metabolism
- DCMP + H+ + H2O <=> DUMP + Ammonium in the cytosol. DCMP deaminase (EC 3.5.4.12), encoded by WP_091239728.1.
- CTP + H+ + H2O => Ammonium + UTP in the cytosol. DCTP deaminase (EC 3.5.4.13), encoded by WP_091237827.1.

Fatty Acid Metabolism
- H+ + NADPH + O2 + Palmitoyl-CoA (n-C16:0CoA) => 2 H2O + Hexadecenoyl-CoA (n-C16:1CoA) + NADP+ in the cytosol. Palmitoyl CoA desaturase  n C160CoA   n C161CoA (EC 1.14.19.1), encoded by WP_091242760.1.

Riboflavin metabolism
- GTP + 3 H2O => Formate + 2 H+ + Diphosphate + 2 5 Diamino 6 hydroxy 4 5 phosphoribosylamino pyrimidine in the cytosol. GTP cyclohydrolase II, encoded by WP_091241805.1.
- H+ + H2O + 2 5 Diamino 6 hydroxy 4 5 phosphoribosylamino pyrimidine => 5-Amino-6-(5'-phosphoribosylamino)uracil + Ammonium in the cytosol. Diaminohydroxyphosphoribosylaminopyrimidine deaminase, encoded by WP_091242042.1.

One carbon pool by folate
- 5,6,7,8-Tetrahydrofolate + S Aminomethyldihydrolipoylprotein => 5,10-Methylenetetrahydrofolate + Ammonium + Dihydrolipolprotein in the cytosol. Glycine cleavage complex (EC 2.1.2.10), no gene assigned.

Galactose metabolism
- H2O + Tryptophanyl-beta-D-glucuronide => D-Glucuronate + H+ + L-Tryptophan in the cytosol. Beta-glucuronidase (tryptophanyl), no gene assigned.
- L-Tryptophan + UDP-D-glucuronate <=> UDP + Tryptophanyl-beta-D-glucuronide in the cytosol. Glucuronosyltransferase (tryptophanyl), no gene assigned.

Glyoxylate Metabolism
- 2 Glyoxylate + H+ => 2-Hydroxy-3-oxopropanoate + CO2 in the cytosol. Glyoxalate carboligase (EC 4.1.1.47), no gene assigned.
- ATP + (R)-Glycerate => 3-Phospho-D-glycerate + ADP + H+ in the cytosol. Glycerate kinase (EC 2.7.1.31), no gene assigned.

Glycogen Metabolism
- 1124 H2O + Glycogen (n=1500 repeat units) (glc alpha 1,4/6 glc) => 750 D-Glucose + 375 Maltose in the extracellular space. Glycogen hydrolysis by samylases, encoded by WP_091240464.1.

Glutathione metabolism
- 2 Reduced glutathione + Hydrogen peroxide => Oxidized glutathione + 2 H2O in the cytosol. Glutathione peridoxase (EC 1.11.1.9), encoded by WP_091237777.1 or WP_091243280.1.

Butanoate metabolism
- CO2 + H2O <=> H+ + Bicarbonate in the cytosol. HCO3 equilibration reaction (EC 4.2.1.1), encoded by WP_091238539.1 (can also be spontaneous).

Terpenoid backbone biosynthesis
- Hydroxymethylglutaryl CoA => Acetoacetate + Acetyl-CoA in the cytosol. Hydroxymethylglutaryl-CoA lyase (EC 4.1.3.4), encoded by WP_091238015.1.
- 2-C-methyl-D-erythritol 2,4-cyclodiphosphate + NADPH => 1-hydroxy-2-methyl-2-(E)-butenyl 4-diphosphate + H2O + NADP+ in the cytosol. 2C-methyl-D-erythritol 2,4 cyclodiphosphate dehydratase, encoded by WP_091240587.1.

Energy Metabolism
- 2 H2 + NADP+ + Ferredoxin (oxidized form 4:2) <=> 3 H+ + NADPH + Ferredoxin (reduced form 4:2) in the cytosol. Ferredoxin NADPH linked hydrogenase, no gene assigned.

Citrate cycle (TCA cycle)
- Isocitrate + NAD+ <=> 2-Oxoglutarate + CO2 + NADH in the cytosol. Isocitrate dehydrogenase (NAD) (EC 1.1.1.41), encoded by WP_091237944.1.

Channel-type facilitator
- Potassium [cytosol] + H+ [extracellular space] => H+ [cytosol] + Potassium [extracellular space]. Potassium transport out via proton antiport, encoded by WP_091244632.1 or WP_091244638.1 or WP_091244641.1 or WP_091244643.1.

Starch and sucrose metabolism
- H2O + Maltose => 2 D-Glucose in the cytosol. Alpha glucosidase (EC 3.2.1.20), encoded by WP_091244338.1.

Polyprenyl Metabolism
- 2-C-methyl-D-erythritol 2,4-cyclodiphosphate + H+ => 1-hydroxy-2-methyl-2-(E)-butenyl 4-diphosphate + H2O in the cytosol. 2C-methyl-D-erythritol 2,4 cyclodiphosphate dehydratase, encoded by WP_091240587.1.

Inositol phosphate metabolism
- D-Glucose 6-phosphate => 1D-myo-Inositol 1-phosphate in the cytosol. Myo Inositol 1 phosphate synthase (EC 5.5.1.4), no gene assigned.

Other
- H+ + Ammonia <=> Ammonium in the cytosol. Ammomnium proton dissociation, spontaneous (no gene).

Biomass and maintenance functions
- ATP + H2O => ADP + H+ + Phosphate in the cytosol. Nucleoside-triphosphatase (ATP) (EC 3.6.4.9), encoded by WP_091240251.1 or WP_091240341.1 or WP_091245734.1.
- ATP + H2O => ADP + H+ + Phosphate in the cytosol. ATP maintenance requirement (EC 3.6.1.15, 3.6.1.3, 3.6.1.5), spontaneous (no gene).

Central Metabolism
- Acetoacetate + Succinyl-CoA => Acetoacetyl-CoA + Succinate in the cytosol. 3-oxoacid CoA-transferase (Succinyl-CoA: acetoacetate) (EC 2.8.3.5), encoded by WP_091243998.1 or (WP_091243998.1 and WP_091244002.1).

ORN transport
- ATP [cytosol] + H2O [cytosol] + Ornithine [extracellular space] => ADP [cytosol] + H+ [cytosol] + Ornithine [cytosol] + Phosphate [cytosol]. Ornithine transport via ABC system (EC 3.6.3.21), no gene assigned.

Gluconeogenesis
- H+ + Pyruvate + Lipoamide => CO2 + S-Acetyldihydrolipoamide in the cytosol. Pyruvate dehydrogenase (lipoamide) (EC 1.2.4.1), encoded by WP_091242768.1.
- CoA + S-Acetyldihydrolipoamide <=> Acetyl-CoA + Dihydrolipoamide in the cytosol. Pyruvate dehydrogenase (dihydrolipoamide) reversible (EC 2.3.1.12), no gene assigned.

Respiration
- ATP + Diphosphate => ADP + Inorganic triphosphate in the cytosol. Polyphosphate kinase, encoded by WP_091237682.1 or WP_091243886.1.
- ATP + Phosphate => ADP + Diphosphate in the cytosol. Polyphosphate kinase, encoded by WP_091243886.1.

Putative Transporters
- H+ [extracellular space] + Phenylpropanoate [extracellular space] <=> H+ [cytosol] + Phenylpropanoate [cytosol]. 3-phenylpropionate transport via proton symport, reversible, encoded by WP_091240733.1.

Vitamin B6 metabolism
- O2 + Pyridoxine => Hydrogen peroxide + Pyridoxal in the cytosol. Pyridoxine oxidase (EC 1.4.3.5), encoded by WP_091237965.1 or WP_091238471.1.

Pyridoxine Metabolism
- 2 Hydrogen peroxide + Pyridoxamine => 2 H2O + Ammonium + 0.5 O2 + Pyridoxal in the cytosol. Pyridoxal oxidase (EC 1.4.3.5), encoded by WP_091237965.1.

Pentose and glucuronate interconversions
- ATP + D-Ribulose => ADP + H+ + D-Ribulose 5-phosphate in the cytosol. RBK Dr (EC 2.7.1.16, 2.7.1.47), no gene assigned.

Secondary transporters
- H+ [extracellular space] + D-Sorbitol [extracellular space] => H+ [cytosol] + D-Sorbitol [cytosol]. D sorbitol transport in via proton symport, encoded by WP_091240430.1.

Oxidoreduction of electron transfer metabolites
- H+ + NADPH + Succinyl-CoA <=> CoA + NADP+ + Succinic semialdehyde in the cytosol. Succinyl-coA reductase (NADPH) (EC 1.2.1.76), encoded by WP_091239453.1.

SUC transport
- ATP [cytosol] + H2O [cytosol] + Sucrose [extracellular space] => ADP [cytosol] + H+ [cytosol] + Phosphate [cytosol] + Sucrose [cytosol]. Sucrose transport in via ABC transport, no gene assigned.

Phosphate and sulfur
- 4 H+ + 3 NADPH + Sulfite => 3 H2O + Hydrogen sulfide + 3 NADP+ in the cytosol. Sulfite reductase  NADPH2 (EC 1.8.1.2), encoded by WP_091241275.1 or WP_091241279.1.

Sulfur metabolism
- 3 Menaquinol 8 [cytosol] + 2 H+ [periplasm] + Sulfite [periplasm] => 3 Menaquinone 8 [cytosol] + 3 H2O [periplasm] + Hydrogen sulfide [periplasm]. Sulfite reductase (menaquinol) periplasmic, no gene assigned.

Lipopolysaccharide biosynthesis
- DTDP-L-rhamnose + NADP+ <=> DTDP-4-dehydro-6-deoxy-L-mannose + H+ + NADPH in the cytosol. DTDP-4-dehydrorhamnose reductase (EC 1.1.1.133), no gene assigned.

Cofactor and Prosthetic Group Metabolism
- Hydrogen peroxide + Reduced thioredoxin => 2 H2O + Oxidized thioredoxin in the cytosol. Hydrogen peroxide reductase (thioredoxin) (EC 1.11.1.16), encoded by (WP_091240887.1 and WP_091243036.1) or (WP_091241374.1 and WP_091243036.1).

Tryptophan metabolism
- 2-Oxoglutarate + L-Tryptophan <=> L-Glutamate + Indolepyruvate in the cytosol. Tryptophan transaminase (EC 2.6.1.27), encoded by WP_091244136.1.

UREA CYCLE
- 2 H+ + H2O + Urea => CO2 + 2 Ammonium in the cytosol. Urease (EC 3.5.1.5), no gene assigned.

Xylan Metabolism
- H2O + Xylan (12 backbone units, 3 glcur side chain) => Xylan (4 backbone units, 1 glcur side chain) + Xylan (8 backbone units, 2 glcur side chain) in the extracellular space. Xylanase (endo-acting) (extracellular), encoded by WP_091240431.1.
- H2O + Xylan (8 backbone units, 2 glcur side chain) => 2 Xylan (4 backbone units, 1 glcur side chain) in the extracellular space. Xylanase (endo-acting) (extracellular), encoded by WP_091240431.1.